Azin1
Organism: Mus musculus (translated from human by orthology)
Evidence: text mining, prediction, high-throughput screens or automatic expansion of pathway diagrams; not curated as such by hand
Identifier: O35484
Protein name: Antizyme inhibitor 1

Text-mined or predicted regulation:
Hif1a (Hypoxia-inducible factor 1-alpha) regulates transcription of Azin1 [ARACNe-GTEx, PAZAR, DoRothEA confidence D; PMID 21447827]
Transcription factors without a cited paper, each regulates transcription of Azin1: Atf2, Zbtb11 [ARACNe-GTEx, ReMap, DoRothEA confidence C]; Cebpa, Ctcf, E2f4, Egr1, Esr1, Ets1, Fos, Foxa1, Gata2, Gata3, Hnf4a, Mitf, Runx1, Sox2, Spi1, Stat1, Tal1, Tfap2c, Vdr [PAZAR, DoRothEA confidence D]; E2f1 [HOCOMOCO, PAZAR, DoRothEA confidence C]; Esr2, Glyr1, Nfkb2, Srf, Stat5b, Yy1, Zfx, Znf207, Znf639 [ReMap, DoRothEA confidence D]; Foxp1 [PAZAR, ReMap, DoRothEA confidence B]